Reactions with no subsystem in Shewanella baltica OS678
Subsystem of EMBL GEMs Shewanella baltica OS678, a genome-scale metabolic model of Shewanella baltica OS678. It holds 17 reactions and 14 genes.

1. L-alanine dehydrogenase, EC 1.4.1.1
   H+ + Nicotinamide adenine dinucleotide - reduced + Ammonium + Pyruvate → L-Alanine + H2O + Nicotinamide adenine dinucleotide  (cytosol)
   Genes: ald [WP_012197179_1]

2. Biomass reaction
   0.000215957 10-Formyltetrahydrofolate + 0.497466 L-Alanine + 0.000215957 S-Adenosyl-L-methionine + 0.286451 L-Arginine + 0.233442 L-Asparagine + 0.233442 L-Aspartate + 52.4155 ATP + 0.00504062 Calcium + 0.00504062 Chloride + 0.000557809 Coenzyme A + 9.68419e-05 Co2+ + 0.129292 CTP + 0.000686609 Cu2+ + 0.0886878 L-Cysteine + 0.0253397 DATP + 0.0261638 DCTP + 0.0261638 DGTP + 0.0253397 DTTP + 0.000215957 Flavin adenine dinucleotide oxidized + 0.00650293 Fe2+ + 0.00756142 Fe3+ + 0.254849 L-Glutamine + 0.254849 L-Glutamate + 0.59329 Glycine + 0.208303 GTP + 47.0666 H2O + 0.0917461 L-Histidine + 0.281354 L-Isoleucine + 0.189029 Potassium + 0.436303 L-Leucine + 0.332324 L-Lysine + 0.148832 L-Methionine + 0.00840103 Magnesium + 0.000215957 5,10-Methylenetetrahydrofolate + 0.000669178 Mn2+ + 9.68419e-05 Menaquinol 8 + 0.00177318 Nicotinamide adenine dinucleotide + 0.000432883 Nicotinamide adenine dinucleotide phosphate + 0.179414 L-Phenylalanine + 0.214074 L-Proline + 0.000215957 Pyridoxal 5'-phosphate + 0.000215957 Riboflavin + 0.208977 L-Serine + 0.004201 Sulfate + 0.000215957 5,6,7,8-Tetrahydrofolate + 0.000215957 Thiamine diphosphate + 0.245675 L-Threonine + 0.0550478 L-Tryptophan + 0.133541 L-Tyrosine + 0.0968419 Undecaprenyl-diphospho-N-acetylmuramoyl-(N-acetylglucosamine)-L-ala-D-glu-meso-2,6-diaminopimeloyl-D-ala-D-ala + 0.139553 UTP + 0.409798 L-Valine + 0.000330231 Zinc → 52.2462 ADP + 52.2462 H+ + 52.242 Phosphate + 0.749462 Diphosphate  (cytosol)

3. Alcohol dehydrogenase (propanol), EC 1.1.1.202
   Nicotinamide adenine dinucleotide + 1-Propanol ⇌ H+ + Nicotinamide adenine dinucleotide - reduced + Propanal  (cytosol)
   Genes: kdnB [WP_012197228_1]

4. Acetaldehyde:ferredoxin oxidoreductase
   Acetaldehyde + H2O + Ferredoxin (oxidized form 4:2) → Acetate + 3 H+ + Ferredoxin (reduced form 4:2)  (cytosol)
   Genes: SBAL678_RS39775 [WP_012197429_1]

5. Cysteine lyase (nadph)
   L-Cysteine + H+ + Nicotinamide adenine dinucleotide phosphate - reduced → L-Alanine + Hydrogen sulfide + Nicotinamide adenine dinucleotide phosphate  (cytosol)
   Genes: SBAL678_RS24930 [WP_006086571_1]

6. CYSS2, EC 2.5.1.47
   O-Acetyl-L-serine + Thiosulfate → Acetate + S-Sulfo-L-cysteine  (cytosol)
   Genes: cysM [WP_006085796_1]

7. Flavodoxin reductase (NADPH), EC 1.19.1.1, 1.19.1.
   H+ + Nicotinamide adenine dinucleotide phosphate - reduced + Flavodoxin (oxidized) - obsolete → Nicotinamide adenine dinucleotide phosphate + Flavodoxin (reduced) - obsolete  (cytosol)
   Genes: SBAL678_RS42735 [WP_006080159_1] and fldA [WP_006081576_1]

8. Glutaredoxin reductase, EC 1.8.4.2
   Glutaredoxin (oxidized) + 2 Reduced glutathione → Glutaredoxin (reduced) + Oxidized glutathione  (cytosol)
   Genes: SBAL678_RS32505 [WP_006081259_1] or grxD [WP_006081289_1]

9. Glutathione peroxidase
   Oxidized glutathione + 2 H2O ⇌ 2 Reduced glutathione + Hydrogen peroxide  (extracellular space)
   Genes: SBAL678_RS30530 [WP_006085170_1]

10. Acetohydroxy acid isomeroreductase, EC 1.1.1.86
   (S)-2-Acetolactate + H+ + Nicotinamide adenine dinucleotide phosphate - reduced → (R)-2,3-Dihydroxy-3-methylbutanoate + Nicotinamide adenine dinucleotide phosphate  (cytosol)
   Genes: ilvC [WP_006084440_1]

11. 3-ketoacyl-CoA thiolase, EC 2.3.1.9
   3-Oxohexanoyl-CoA + Coenzyme A → Acetyl-CoA + Butanoyl-CoA  (cytosol)
   Genes: fadI [WP_006082247_1] or fadA [WP_006083808_1] or SBAL678_RS31135 [WP_012196849_1]

12. Hydroxymethylglutaryl CoA synthase (ir), EC 2.3.3.10
   Acetoacetyl-CoA + Acetyl-CoA + H2O → Coenzyme A + H+ + Hydroxymethylglutaryl CoA  (cytosol)

13. 3-ketoacyl-CoA thiolase, EC 2.3.1.9
   3-Oxooctanoyl-CoA + Coenzyme A → Acetyl-CoA + Hexanoyl-CoA (n-C6:0CoA)  (cytosol)
   Genes: fadI [WP_006082247_1] or fadA [WP_006083808_1]

14. 3-ketoacyl-CoA thiolase, EC 2.3.1.9
   3-Oxodecanoyl-CoA + Coenzyme A → Acetyl-CoA + Octanoyl-CoA (n-C8:0CoA)  (cytosol)
   Genes: fadI [WP_006082247_1] or fadA [WP_006083808_1]

15. 3-ketoacyl-CoA thiolase, EC 2.3.1.9
   3-Oxododecanoyl-CoA + Coenzyme A → Acetyl-CoA + Decanoyl-CoA (n-C10:0CoA)  (cytosol)
   Genes: fadI [WP_006082247_1] or fadA [WP_006083808_1]

16. 3-ketoacyl-CoA thiolase, EC 2.3.1.9
   3-Oxotetradecanoyl-CoA + Coenzyme A → Acetyl-CoA + Dodecanoyl-CoA (n-C12:0CoA)  (cytosol)
   Genes: fadI [WP_006082247_1] or fadA [WP_006083808_1]

17. 3-ketoacyl-CoA thiolase, EC 2.3.1.9
   3-Oxohexadecanoyl-CoA + Coenzyme A → Acetyl-CoA + Tetradecanoyl-CoA (n-C14:0CoA)  (cytosol)
   Genes: fadI [WP_006082247_1] or fadA [WP_006083808_1]

Genes: ald, kdnB, SBAL678_RS39775, SBAL678_RS24930, cysM, SBAL678_RS42735, fldA, SBAL678_RS32505, grxD, SBAL678_RS30530, ilvC, fadI, fadA, SBAL678_RS31135